Nitrogen metabolism in Bacillus bogoriensis ATCC BAA 922
Subsystem of EMBL GEMs Bacillus bogoriensis ATCC BAA 922, a genome-scale metabolic model of Bacillus bogoriensis ATCC BAA 922. It holds 5 reactions and 4 genes.
The model file names no subsystems; reactions are grouped by the subsystem or pathway that their identifiers have in BiGG, VMH, KEGG or MetaCyc, so a group may be only a fragment of its pathway.

reaction | equation | compartment | EC | gene rule | PMID
ALLTN: Allantoinase | Allantoin + H2O => Allantoate + H+ | cytosol | 3.5.2.5 | WP_026672580.1 | -
NODOx: Nitric oxide dioxygenase | NADH + 2 Nitric oxide + 2 O2 => H+ + NAD+ + 2 Nitrate | cytosol | 1.14.12.17 | WP_026675072.1 | -
NODOy: Nitric oxide dioxygenase | NADPH + 2 Nitric oxide + 2 O2 => H+ + NADP+ + 2 Nitrate | cytosol | 1.14.12.17 | WP_026675072.1 | -
NOR_syn: Ferredoxin-Nitrite Reductase | 8 H+ + Nitrite + 6 Reduced ferredoxin => 2 H2O + Ammonium + 6 Oxidized ferredoxin | cytosol | 1.7.7.1 | WP_026674970.1 | -
UGLYCH: Ureidoglycolate hydrolase | 2 H+ + H2O + (-)-Ureidoglycolate => CO2 + Glyoxylate + 2 Ammonium | cytosol | 3.5.3.19 | WP_035178349.1 | -